One subsystem of EMBL GEMs Clavibacter michiganensis subsp sepedonicus ATCC 33113, a genome-scale metabolic model of Clavibacter michiganensis subsp sepedonicus ATCC 33113: 3 reactions and 6 genes.
The model file names no subsystems; reactions are grouped by the subsystem or pathway that their identifiers have in BiGG, VMH, KEGG or MetaCyc, so a group may be only a fragment of its pathway.

reaction | equation | compartment | EC | gene rule | PMID
Glycerol-3-phosphate dehydrogenase (FAD) | FAD + Glycerol 3-phosphate -> Dihydroxyacetone phosphate + FADH2 | cytosol | 1.1.99.5 | WP_012298138.1 | -
Gamma-hydroxybutyrate dehydrogenase (NADPH) | H+ + NADPH + Succinic semialdehyde <-> Gamma-hydroxybutyrate + NADP+ | cytosol | 1.1.1.-, 1.1.1. | WP_086935877.1 | -
Inositol 2-dehydrogenase | Myo-Inositol + NAD+ -> H+ + NADH + 2-Inosose | cytosol | 1.1.1.18 | WP_012297820.1 or WP_012298262.1 or WP_012300255.1 or WP_041465064.1 | -

Genes: WP_012298138.1, WP_086935877.1, WP_012297820.1, WP_012298262.1, WP_012300255.1, WP_041465064.1

Subsystem: Central Metabolism